Fundicoccus culcitae No. 9

Carbohydrate-active enzymes of this genome, by CAZy family (locus or protein name [GenBank protein]).
Taxonomy ID: 2969821
Lineage: cellular organisms; Bacteria; Bacillati; Bacillota; Bacilli; Lactobacillales; Aerococcaceae; Fundicoccus
Glycoside Hydrolases (GH) in 79 proteins; GlycosylTransferases (GT) in 23 proteins; Carbohydrate Esterases (CE) in 5 proteins; Carbohydrate-Binding Modules (CBM) in 11 proteins

GH1
  NRE15_13420 [UUX33865.1]
  NRE15_10355 [UUX33300.1]
  NRE15_09375 [UUX33113.1]
  NRE15_10455 [UUX33317.1]
  NRE15_07095 [UUX35403.1]
  NRE15_11750 [UUX33565.1]
  NRE15_07090 (AscB) [UUX35402.1]
  NRE15_05265 [UUX35052.1]
  NRE15_04500 [UUX34911.1]
  NRE15_11690 [UUX33553.1]
  NRE15_05935 [UUX35180.1]
  NRE15_09585 [UUX33152.1]
  NRE15_13415 [UUX33864.1]
  NRE15_10090 [UUX33251.1]
  NRE15_06045 [UUX35202.1]
  NRE15_05145 [UUX35468.1]
  NRE15_12920 [UUX33774.1]
GH2
  NRE15_06535 [UUX35296.1]
  NRE15_12225 (UidA) [UUX33657.1]
  NRE15_06990 [UUX35384.1]
  NRE15_03695 [UUX34762.1]
GH3
  NRE15_13450 [UUX33871.1]
GH4
  NRE15_06455 [UUX35280.1]
  NRE15_07125 [UUX35409.1]
GH13
  NRE15_09015 [UUX33050.1]
  NRE15_13720 [UUX33923.1]
  NRE15_05520 (GtfA) [UUX35471.1]
  NRE15_08925 [UUX33032.1]
  NRE15_13765 (GlgB) [UUX33932.1]
  NRE15_09160 (TreC) [UUX33078.1]
  NRE15_13435 (PulA) [UUX33868.1]
GH20
  NRE15_02050 [UUX34454.1]
  NRE15_05125 [UUX35028.1]
GH27
  NRE15_07035 [UUX35391.1]
GH29
  NRE15_05260 [UUX35051.1]
  NRE15_02055 [UUX34455.1]
GH30
  NRE15_09620 [UUX33158.1]
GH32
  NRE15_11555 [UUX33526.1]
GH33
  NRE15_06465 [UUX35282.1]
  NRE15_06470 [UUX35283.1]
GH36
  NRE15_03705 [UUX34764.1]
  NRE15_05500 [UUX35098.1]
GH38
  NRE15_05150 [UUX35031.1]
GH42
  NRE15_05585 (fragment) [UUX35112.1]
  NRE15_05580 (fragment) [UUX35473.1]
GH43
  NRE15_06995 [UUX35385.1]
  NRE15_07045 [UUX35393.1]
  NRE15_07005 [UUX35387.1]
GH43+CBM91
  NRE15_06910 [UUX35369.1]
GH51
  NRE15_07040 [UUX35392.1]
  NRE15_07010 [UUX35388.1]
GH66
  NRE15_05705 [UUX35474.1]
GH73
  NRE15_13170 [UUX33821.1]
GH73+CBM50+CBM50+CBM50+CBM50+CBM50
  NRE15_01675 [UUX34386.1]
GH76
  NRE15_05210 [UUX35043.1]
GH77
  NRE15_13730 (MalQ) [UUX33925.1]
GH85+CBM32
  NRE15_05165 [UUX35034.1]
GH92
  NRE15_06445 [UUX35479.1]
  NRE15_05160 [UUX35033.1]
  NRE15_06410 [UUX35272.1]
GH94
  NRE15_05025 [UUX35010.1]
GH95
  NRE15_06300 [UUX35251.1]
GH101
  NRE15_06530 [UUX35295.1]
GH112
  NRE15_13125 (GnpA) [UUX33813.1]
GH123
  NRE15_06500 [UUX35289.1]
  NRE15_06420 [UUX35274.1]
GH125
  NRE15_06415 [UUX35273.1]
  NRE15_05155 [UUX35032.1]
GH130
  NRE15_05640 [UUX35123.1]
GH144
  NRE15_04895 [UUX34986.1]
GH146
  NRE15_07050 [UUX35394.1]
GH170
  NRE15_05905 [UUX35175.1]
  NRE15_05075 [UUX35019.1]
  NRE15_05130 [UUX35467.1]
  NRE15_05015 [UUX35008.1]
GH172
  NRE15_05065 [UUX35017.1]
  NRE15_12885 [UUX33767.1]
GH183
  NRE15_12895 [UUX33769.1]
GHnc
  NRE15_05280 [UUX35055.1]
GT2
  NRE15_07665 [UUX32800.1]
  NRE15_06240 [UUX35239.1]
  NRE15_13355 [UUX33853.1]
GT4
  NRE15_13255 [UUX33835.1]
  NRE15_06330 [UUX35257.1]
  NRE15_00550 [UUX34193.1]
  NRE15_07640 [UUX32796.1]
  NRE15_13335 [UUX33849.1]
  NRE15_06275 [UUX35246.1]
  NRE15_13295 [UUX33841.1]
GT5
  NRE15_13780 (GlgA) [UUX33935.1]
GT8
  NRE15_01090 [UUX34296.1]
GT28
  NRE15_14160 (MurG) [UUX34006.1]
GT35
  NRE15_13725 (GlgP) [UUX33924.1]
  NRE15_13785 [UUX33936.1]
GT51
  NRE15_02445 [UUX34530.1]
  NRE15_13790 [UUX33937.1]
  NRE15_01325 [UUX34318.1]
GT108
  NRE15_05645 [UUX35124.1]
GT119
  NRE15_14465 [UUX34064.1]
  NRE15_01040 [UUX34286.1]
GT121
  NRE15_13345 [UUX33851.1]
GTnc
  NRE15_06320 [UUX35255.1]
CE4
  NRE15_02915 [UUX34618.1]
  NRE15_03000 [UUX34635.1]
CE7
  NRE15_05665 [UUX35128.1]
CE9
  NRE15_05890 (NagA) [UUX35172.1]
  NRE15_01420 (NagA) [UUX34336.1]
CBM50
  NRE15_04225 [UUX34862.1]
  NRE15_13860 [UUX33949.1]
  NRE15_02515 [UUX34542.1]
  NRE15_06690 [UUX35326.1]
CBM50+CBM50+CBM50+CBM50
  NRE15_07330 [UUX32734.1]
CBM50+CBM50+CBM50+CBM50+CBM50
  NRE15_11930 [UUX33598.1]
CBM50+CBM50+CBM50+CBM50+CBM50+CBM50+CBM50
  NRE15_12345 [UUX33680.1]
CBM50+CBM50+CBM50+CBM50+CBM50+CBM50+CBM50+CBM50
  NRE15_07325 [UUX32733.1]